Organism: Nitrosomonas halophila. Proteins placed by automatic annotation (unreviewed entries).

Member: glycine hydroxymethyltransferase (EC 2.1.2.1). Genes: glyA (SAMN05421881_100335, A0A1H3CIT5)
  (6R)-5,10-methylene-5,6,7,8-tetrahydrofolate + glycine + H2O = (6S)-5,6,7,8-tetrahydrofolate + L-serine [RHEA:15481]
Member: methylenetetrahydrofolate reductase (NADH) (EC 1.5.1.54); methylenetetrahydrofolate reductase [NAD(P)H] (EC 1.5.1.20). Genes: SAMN05421881_101047 (A0A1H3F5R4)
  (6S)-5-methyl-5,6,7,8-tetrahydrofolate + NAD(+) = (6R)-5,10-methylene-5,6,7,8-tetrahydrofolate + NADH + H(+) [RHEA:19821]
Member: formate--tetrahydrofolate ligase (EC 6.3.4.3). Genes: fhs (SAMN05421881_105511, A0A1H3M2Q0)
  (6S)-5,6,7,8-tetrahydrofolate + formate + ATP = (6R)-10-formyltetrahydrofolate + ADP + phosphate [RHEA:20221]
Member: methenyltetrahydrofolate cyclohydrolase (EC 3.5.4.9); methylenetetrahydrofolate dehydrogenase (NADP(+)) (EC 1.5.1.5). Genes: folD (SAMN05421881_103419, A0A1H3JNF9)
  (6R)-5,10-methenyltetrahydrofolate + H2O = (6R)-10-formyltetrahydrofolate + H(+) [RHEA:23700]
  (6R)-5,10-methylene-5,6,7,8-tetrahydrofolate + NADP(+) = (6R)-5,10-methenyltetrahydrofolate + NADPH [RHEA:22812]

Pathway: tetrahydrofolate interconversion (one-carbon metabolism) in Nitrosomonas halophila.
